LPS lipid A biosynthesis in Cryobacterium lactosi

Class: Bacterial outer membrane biogenesis. Proteins placed by automatic annotation (unreviewed entries).

Member: UDP-N-acetylglucosamine diphosphorylase (EC 2.7.7.23); glucosamine-1-phosphate N-acetyltransferase (EC 2.3.1.157). Genes: glmU (E3T61_12975, A0A4R9BNK5)
  N-acetyl-alpha-D-glucosamine 1-phosphate + UTP + H(+) = UDP-N-acetyl-alpha-D-glucosamine + diphosphate [RHEA:13509]
  alpha-D-glucosamine 1-phosphate + acetyl-CoA = N-acetyl-alpha-D-glucosamine 1-phosphate + CoA + H(+) [RHEA:13725]
